Organism: Oryza rufipogon

Inferred computationally, by protein orthology, from the curated rice pathway; names of forms and residue numbers follow that pathway's proteins.

Steps (the source gives no order):

Step 1. D-ononitol+galactinol->D-galactosylononitol+myo-inositol
Reaction: D-ononitol + galactinol → D-galactosylononitol + myo-inositol
Compartment: cytosol
Where:
  galactinol = alpha-D-galactosyl-(1->3)-1D-myo-inositol

Step 2. D-pinitol+galactinol->galactopinitol A+myo-inositol
Reaction: D-pinitol + galactinol → galactopinitol A + myo-inositol
Compartment: cytosol
Catalyst: galactosyltransferase family, hexosyltransferase activity (EC 2.4.1)
Where:
  galactosyltransferase family = any of ORUFI06G05070, ORUFI02G22100, ORUFI12G20930, ORUFI09G13420, ORUFI08G02190

Genes (5): ORUFI02G22100, ORUFI06G05070, ORUFI08G02190, ORUFI09G13420, ORUFI12G20930

Pathway: Galactosylcyclitol biosynthesis
Plant Reactome R-ORU-1119341; GO: carbohydrate derivative biosynthetic process (GO:1901137)

Parent pathway: Secondary metabolism